A KEGG organism pathway
Organism: Sagittula stellata (Prokaryotes > Bacteria > Alphaproteobacteria > Sagittula)
Projected from a reference pathway through KEGG orthologs, so not all of it need apply to this organism.
Only part of this genome's gene assignments is listed here.

[Reactions]
* D-Glucose 1-phosphate => UDP-glucose. UTP + D-Glucose 1-phosphate <=> Diphosphate + UDP-glucose (R00289, EC 2.7.7.9). Catalysed by UTP--glucose-1-phosphate uridylyltransferase: galU (ABFK29_02855).
* D-Glucuronate <=> D-Fructuronate (R01482, EC 5.3.1.12). Catalysed by glucuronate isomerase: uxaC (ABFK29_09020).
* D-Galacturonate <=> D-Tagaturonate (R01983, EC 5.3.1.12). Catalysed by glucuronate isomerase: uxaC.
* D-Xylose <=> D-Xylulose (R01432, EC 5.3.1.5). Catalysed by xylose isomerase: xylA (ABFK29_20340).
* D-Ribulose 5-phosphate <=> D-Xylulose 5-phosphate (R01529, EC 5.1.3.1). Catalysed by ribulose-phosphate 3-epimerase: rpe (ABFK29_17120).

Name of this pathway: Pentose and glucuronate interconversions - Sagittula stellata
KEGG pathway sstl00040
Class: Metabolism > Carbohydrate metabolism
